MapMan bin: Solute transport > carrier-mediated transport > APC superfamily
Species: Allium sativum
Database: MapMan bin assignment (PLAZA 5.0)
Identifier: 24.2.3
Parent bin: Solute transport > carrier-mediated transport
Child terms with annotated genes: Solute transport > carrier-mediated transport > APC superfamily > SulP family (23); Solute transport > carrier-mediated transport > APC superfamily > metal cation transporter (NRAMP) (6); Solute transport > carrier-mediated transport > APC superfamily > potassium cation transporter (HAK/KUP/KT) (20); Solute transport > carrier-mediated transport > APC superfamily > NCS-1 family (2); Solute transport > carrier-mediated transport > APC superfamily > NCS-2 family (32); Solute transport > carrier-mediated transport > APC superfamily > AAAP family (125); Solute transport > carrier-mediated transport > APC superfamily > APC family (27); Solute transport > carrier-mediated transport > APC superfamily > borate transporter (BOR) (8); Solute transport > carrier-mediated transport > APC superfamily > proton:urea symporter (DUR) (1); Solute transport > carrier-mediated transport > APC superfamily > aromatic amino acid transporter (HAAAP) (3); Solute transport > carrier-mediated transport > APC superfamily > cation:chloride co-transporter (CCC) (3)

Solute transport > carrier-mediated transport > APC superfamily > SulP family (23):
- Asa4G04693
- Asa2G05191
- Asa5G04751
- Asa6G04899
- Asa5G01860
- Asa6G04898
- Asa3G00907
- Asa4G03341
- Asa0G05064
- Asa6G04897
- Asa0G00134
- Asa3G00799
- Asa4G01333
- Asa6G04922
- Asa3G03148
- Asa2G04780
- Asa4G03844
- Asa0G04450
- Asa2G02097
- Asa4G05109
- Asa8G06236
- Asa0G05164
- Asa2G02098

Solute transport > carrier-mediated transport > APC superfamily > metal cation transporter (NRAMP) (6):
Asa7G04914, Asa1G02738, Asa8G01715, Asa7G05646, Asa0G02024, Asa2G01326

Solute transport > carrier-mediated transport > APC superfamily > potassium cation transporter (HAK/KUP/KT) (20):
Asa0G01170 Asa0G05332 Asa2G04151 Asa2G04714 Asa3G02215 Asa3G03911 Asa4G00826 Asa5G02594 Asa6G00944 Asa6G00945 Asa6G00946 Asa6G02385 Asa6G02387 Asa6G04776 Asa7G05084 Asa7G05698 Asa7G06245 Asa7G07227 Asa8G02052 Asa8G03331

Solute transport > carrier-mediated transport > APC superfamily > NCS-1 family (2):
Asa7G04479, Asa7G04480

Solute transport > carrier-mediated transport > APC superfamily > NCS-2 family (32):
Asa0G01727, Asa0G02329, Asa0G02330, Asa1G02523, Asa1G03130, Asa2G01701, Asa2G01912, Asa2G02302, Asa2G05615, Asa2G05616, Asa2G07129, Asa3G00558, Asa3G00559, Asa3G00560, Asa3G00674, Asa3G01807, Asa3G03882, Asa3G04508, Asa3G04603, Asa4G01294, Asa4G03679, Asa4G03680, Asa4G03681, Asa5G01381, Asa5G04064,
Asa6G02069, Asa6G04170, Asa7G06435, Asa8G00085, Asa8G02949, Asa8G02950, Asa8G06214

Solute transport > carrier-mediated transport > APC superfamily > AAAP family (125):
Asa0G00051 Asa0G00225 Asa0G00262 Asa0G00270 Asa0G00283 Asa0G01893 Asa0G02277 Asa0G02628 Asa0G03435 Asa0G04803 Asa0G05244 Asa0G05845 Asa1G00721 Asa1G01018 Asa1G01785 Asa1G01838 Asa1G04787 Asa2G01061 Asa2G01932 Asa2G01989 Asa2G02307 Asa2G02559 Asa2G02904 Asa2G03683 Asa2G04529
Asa2G04976 Asa2G05315 Asa2G06057 Asa2G06349 Asa2G07236 Asa2G07238 Asa3G01392 Asa3G01994 Asa3G02548 Asa3G03194 Asa3G03206 Asa3G03207 Asa3G03224 Asa3G03232 Asa3G03234 Asa3G03239 Asa3G03242 Asa3G03799 Asa3G03800 Asa3G03802 Asa3G03803 Asa3G04224 Asa3G04462 Asa3G05038 Asa4G03022
Asa4G03522 Asa4G03606 Asa4G05403 Asa4G05902 Asa4G05905 Asa4G06310 Asa5G00728 Asa5G00795 Asa5G01041 Asa5G01177 Asa5G01356 Asa5G02317 Asa5G03148 Asa5G03342 Asa5G03343 Asa5G04482 Asa5G04882 Asa5G05273 Asa5G05768 Asa5G05769 Asa5G05772 Asa5G05778 Asa5G05780 Asa5G05781 Asa5G05783
Asa5G05785 Asa5G05788 Asa5G05791 Asa5G05792 Asa5G05793 Asa5G05794 Asa6G01363 Asa6G01796 Asa6G01807 Asa6G02728 Asa6G03394 Asa6G03660 Asa6G03828 Asa6G03889 Asa6G04147 Asa6G04197 Asa6G04380 Asa6G05854 Asa6G05856 Asa6G06086 Asa6G06169 Asa6G06752 Asa6G06768 Asa6G07023 Asa7G01988
Asa7G03681 Asa7G04658 Asa7G05397 Asa7G05400 Asa7G05406 Asa7G05408 Asa7G05483 Asa7G06081 Asa7G06834 Asa7G06915 Asa7G07082 Asa7G07086 Asa8G01769 Asa8G02453 Asa8G02503 Asa8G02505 Asa8G02920 Asa8G02925 Asa8G03905 Asa8G04092 Asa8G04093 Asa8G04094 Asa8G04203 Asa8G05211 Asa8G05933

Solute transport > carrier-mediated transport > APC superfamily > APC family (27):
- Asa6G02982
- Asa5G03361
- Asa3G00633
- Asa3G01849
- Asa5G02102
- Asa1G02624
- Asa5G04052
- Asa4G00740
- Asa0G00015
- Asa5G03861
- Asa0G02904
- Asa3G01447
- Asa4G06123
- Asa5G03844
- Asa6G00401
- Asa4G00748
- Asa3G02540
- Asa5G04722
- Asa6G02983
- Asa0G04832
- Asa6G02944
- Asa8G05232
- Asa4G00695
- Asa1G01307
- Asa8G04701
- Asa5G03865
- Asa0G02127

Solute transport > carrier-mediated transport > APC superfamily > borate transporter (BOR) (8):
Asa8G02484, Asa2G03212, Asa6G02077, Asa8G02636, Asa1G02200, Asa1G03797, Asa6G05076, Asa7G05139

Solute transport > carrier-mediated transport > APC superfamily > proton:urea symporter (DUR) (1):
- Asa6G00614

Solute transport > carrier-mediated transport > APC superfamily > aromatic amino acid transporter (HAAAP) (3):
Asa6G02885, Asa3G01467, Asa6G04655

Solute transport > carrier-mediated transport > APC superfamily > cation:chloride co-transporter (CCC) (3):
- Asa2G01557
- Asa2G01558
- Asa7G07403
